Clusters of the STRING functional association network
Organism: Bifidobacterium coryneforme
Each line gives the genes, then the name.

ilvC, ilvA, leuC, leuD, ilvN, bcor_RS01310, leuB, thrC, bcor_RS03625, ilvD, sdaAA, bcor_RS05550, bcor_RS06205, thrB, bcor_RS06215, leuA -> Branched-chain amino acid metabolic process, and L-serine ammonia-lyase activity
ilvC, ilvN, bcor_RS01310, bcor_RS03625, ilvD, leuA -> Valine metabolic process
ilvA, thrC, sdaAA, bcor_RS05550, bcor_RS06205, thrB, bcor_RS06215 -> Ammonia-lyase activity, and Threonine biosynthetic process
rpmH, rpsR, rplI, rpmB, rpmF, rplS, rpmI, rplT, rpsB, rpsT, rplY, rpsD, rpmE, rplQ, rpmJ, rplO, rpmD, rplR, rplF, rplE, rplX, rplP, rplV, rplW, rplC, rplM, rpmG, rplL, rplJ, rpsO, rplA, rplK, rplU -> Ribosome
rpmH, rpsR, rplI, rpmF, rplS, rpmI, rplT, rpsB, rpsT, rplY, rpsD, rpmE, rplQ, rpmJ, rplO, rpmD, rplR, rplF, rplE, rplX, rplV, rplW, rpmG, rplJ, rplA, rplK, rplU -> Ribosome
dapB, dapA, bcor_RS01935, hisD, hisC, hisB, hisH, hisA, bcor_RS02430, bcor_RS02435, trpD, bcor_RS02730, hisF, hisI, trpB, trpA, lgt, hisE, hisG, bcor_RS03425, aroQ, aroK, aroC, bcor_RS03840, aroA, dapD, dapC, fdxA, bcor_RS05870, bcor_RS05950, dapE, lysA, bcor_RS06420, asd, bcor_RS06845, bcor_RS06850 -> Phenylalanine, tyrosine and tryptophan biosynthesis, and Histidine metabolism
hisD, hisC, hisB, hisH, hisA, bcor_RS02430, bcor_RS02435, trpD, bcor_RS02730, hisF, hisI, trpB, trpA, lgt, hisE, hisG, bcor_RS03425, aroQ, aroK, aroC, bcor_RS03840, aroA, bcor_RS05950, bcor_RS06420, bcor_RS06845, bcor_RS06850 -> Phenylalanine, tyrosine and tryptophan biosynthesis, and Histidine metabolism
bcor_RS02430, bcor_RS02435, trpD, trpB, trpA, lgt, bcor_RS03425, aroQ, aroK, aroC, aroA, bcor_RS06420, bcor_RS06845, bcor_RS06850 -> Aromatic amino acid family metabolic process, and Chorismate mutase activity
bcor_RS03425, aroQ, aroK, aroC, aroA -> Chorismate biosynthetic process
rpsR, rplI, rpmF, rplS, rplT, rpsB, rpsT, rplY, rpsD, rpmE, rplQ, rplO, rplF, rplE, rplX, rplV, rplW, rpmG, rplJ, rplK, rplU -> Ribosome
trpD, trpB, trpA, lgt, bcor_RS06845, bcor_RS06850 -> Amine biosynthetic process, and Lipoprotein
hisD, hisC, hisB, hisH, hisA, hisF, hisI, hisE, hisG, bcor_RS03840, bcor_RS05950 -> Histidine metabolism
hisA, hisF, hisI, hisE, hisG -> Histidine biosynthesis
dapB, dapA, bcor_RS01935, dapD, dapC, fdxA, bcor_RS05870, dapE, lysA, asd -> Lysine metabolic process, and Electron transport
dapB, dapA, bcor_RS01935, lysA, asd -> Lysine biosynthesis
bcor_RS06960, bcor_RS06965, bcor_RS00500, bcor_RS01350, bcor_RS02565, nadE, nadK, proA, bcor_RS02840, nadD, prs, bcor_RS02860, bcor_RS02875, bcor_RS02885, proC, bcor_RS04120, rbsK, bcor_RS04330, bcor_RS04335, bcor_RS04340, bcor_RS07660, tyrS, bcor_RS04355, argH, argG, argR, argF, argD, argB, argJ, argC, bcor_RS04400, pheT, pheS, bcor_RS04415, proB -> Mixed, incl. Glutamine family amino acid biosynthetic process, and Nicotinate and nicotinamide metabolism
bcor_RS02885, bcor_RS04330, bcor_RS04335, bcor_RS04340, bcor_RS07660, tyrS, bcor_RS04355, argH, argG, argR, argF, argD, argB, argJ, argC, bcor_RS04400, pheT, pheS, bcor_RS04415 -> Mixed, incl. Arginine metabolic process, and phenylalanyl-tRNA aminoacylation
argH, argG, argR, argF, argD, argB, argJ, argC -> Arginine metabolic process
bcor_RS04330, bcor_RS04335, bcor_RS07660, tyrS, bcor_RS04355 -> S4 RNA-binding domain, and Biosynthesis of unsaturated fatty acids
bcor_RS06960, bcor_RS06965, bcor_RS00500, bcor_RS01350, bcor_RS02565, nadE, nadK, proA, bcor_RS02840, nadD, prs, bcor_RS02860, bcor_RS02875, proC, bcor_RS04120, rbsK, proB -> Mixed, incl. Nicotinate and nicotinamide metabolism, and Proline biosynthesis
bcor_RS06960, bcor_RS06965, bcor_RS00500, bcor_RS01350, bcor_RS02565, nadE, nadK, nadD, prs, bcor_RS04120, rbsK -> Nicotinate and nicotinamide metabolism, and Phosphomethylpyrimidine kinase
bcor_RS00500, bcor_RS01350, bcor_RS02565, nadE, nadK, nadD -> Pyridine nucleotide biosynthetic process
bcor_RS06960, bcor_RS06965, prs, bcor_RS04120, rbsK -> Mixed, incl. Ribonucleoside hydrolase-like, and Phosphomethylpyrimidine kinase
proA, bcor_RS02840, bcor_RS02860, bcor_RS02875, proC, proB -> Proline biosynthesis, and Haloacid dehalogenase-like hydrolase
purA, dcd, nrdD, nrdG, rdgB, bcor_RS01495, bcor_RS01500, bcor_RS02270, bcor_RS02525, dut, bcor_RS02665, glyA, bcor_RS02975, pyrH, purH, apt, pyrE, pyrD, bcor_RS03490, pyrF, bcor_RS03500, bcor_RS03505, pyrB, bcor_RS03690, pyrG, bcor_RS03790, xpt, guaA, folD, purB, gmk, carB, carA, purT, purC, bcor_RS04980, purF, purM, purD, purK, purE, guaB, hpt, bcor_RS05385, thyA, nrdF, nrdE, nrdI, bcor_RS06250, nrdH, bcor_RS06525, tmk, upp -> Nucleoside monophosphate metabolic process, and Pyrimidine metabolism
purA, rdgB, glyA, bcor_RS02975, pyrH, purH, apt, pyrE, pyrD, bcor_RS03490, pyrF, bcor_RS03500, bcor_RS03505, pyrB, bcor_RS03690, bcor_RS03790, xpt, guaA, folD, purB, gmk, carB, carA, purT, purC, bcor_RS04980, purF, purM, purD, purK, purE, guaB, hpt, bcor_RS06525, upp -> Ribonucleoside monophosphate metabolic process, and One-carbon metabolism
purA, rdgB, glyA, bcor_RS02975, purH, apt, xpt, guaA, folD, purB, gmk, purT, purC, bcor_RS04980, purF, purM, purD, purK, purE, guaB, hpt, bcor_RS06525 -> Purine nucleoside monophosphate metabolic process, and One-carbon metabolism
purA, glyA, purH, folD, purB, purT, purC, bcor_RS04980, purF, purM, purD, purK, purE, bcor_RS06525 -> Purine biosynthesis, and One-carbon metabolism
purC, bcor_RS04980, purF, purM, purD, purK, purE -> De novo IMP biosynthetic process
rdgB, bcor_RS02975, xpt, guaA, guaB -> GMP biosynthesis, and IMP dehydrogenase activity
pyrE, pyrD, bcor_RS03490, pyrF, bcor_RS03500, bcor_RS03505, pyrB, bcor_RS03690, carB, carA -> Pyrimidine biosynthesis, and 2 iron, 2 sulfur cluster binding
pyrE, pyrD, bcor_RS03490, pyrF, bcor_RS03500 -> Pyrimidine biosynthesis
dcd, nrdD, nrdG, bcor_RS02270, bcor_RS02525, dut, bcor_RS02665, pyrG, bcor_RS05385, thyA, nrdF, nrdE, nrdI, bcor_RS06250, nrdH, tmk -> Mixed, incl. Deoxyribonucleotide biosynthetic process, and RelA/SpoT
bcor_RS02270, dut, bcor_RS05385, thyA, nrdF, nrdE, nrdI, nrdH, tmk -> Deoxyribonucleotide biosynthetic process, and Folate biosynthesis
bcor_RS02270, dut, bcor_RS05385, thyA, tmk -> 2-deoxyribonucleotide biosynthetic process, and Folate biosynthesis
nrdF, nrdE, nrdI, nrdH -> Ribonucleoside-diphosphate reductase activity, and Flavoprotein-like superfamily
dcd, nrdD, nrdG, bcor_RS02525, bcor_RS02665, pyrG, bcor_RS06250 -> Mixed, incl. RelA/SpoT, and Pyrimidine nucleoside triphosphate biosynthetic process
fbaA, bcor_RS00240, bcor_RS00245, gndA, gnd, bcor_RS00780, bcor_RS00785, bcor_RS00790, pgl, bcor_RS00815, zwf, bcor_RS00825, pgi, glmM, bcor_RS02235, gap, glmU, rpe, tkt, tal, tpiA, pgk, rapZ, gpmA, bcor_RS03825, pyk, eno, ppgK, glmS, manA, bcor_RS05420, gpmA-2, pgm, rpiA, uxaC, bcor_RS05885, uxuA, eda, bcor_RS05900, bcor_RS06585 -> Carbon metabolism, and Amino sugar and nucleotide sugar metabolism
fbaA, gndA, gnd, bcor_RS00780, pgl, bcor_RS00815, zwf, bcor_RS00825, pgi, gap, rpe, tkt, tal, tpiA, pgk, gpmA, bcor_RS03825, pyk, eno, ppgK, gpmA-2, pgm, rpiA, uxaC, bcor_RS05885, uxuA, eda, bcor_RS05900, bcor_RS06585 -> Pentose phosphate pathway, and Glycolysis
fbaA, gndA, gnd, bcor_RS00780, pgl, bcor_RS00815, zwf, bcor_RS00825, pgi, gap, rpe, tkt, tal, tpiA, pgk, gpmA, bcor_RS03825, pyk, eno, ppgK, gpmA-2, pgm, rpiA -> Pentose phosphate pathway, and Glycolysis
